AGORA2 Gardnerella vaginalis 00703Bmash: Phenylalanine metabolism
Organism: Gardnerella vaginalis 00703Bmash
10 reactions and 8 genes.
Reactions are grouped by the subsystem they have in other AGORA2 strains.

- D-Erythrose 4-phosphate + H2O + Phosphoenolpyruvate => 2-Dehydro-3-deoxy-D-arabino-heptonate 7-phosphate + phosphate in the cytoplasm. 3-deoxy-D-arabino-heptulosonate 7-phosphate synthetase (EC 4.1.2.15), encoded by unknown gene and NG75_RS01835 and unknown gene.
- 2-Dehydro-3-deoxy-D-arabino-heptonate 7-phosphate => 3-Dehydroquinate + phosphate in the cytoplasm. 3-dehydroquinate synthase (EC 4.2.3.4), encoded by NG75_RS00815.
- 3-Dehydroquinate => 3-Dehydroshikimate + H2O in the cytoplasm. 3-dehydroquinate dehydratase, irreversible (EC 4.2.1.10), encoded by NG75_RS00810.
- 3-Dehydroshikimate + H+ + NADPH <=> NADP+ + Shikimate in the cytoplasm. shikimate dehydrogenase (EC 1.1.1.25), encoded by NG75_RS03525.
- ATP + Shikimate => ADP + H+ + Shikimate 5-phosphate in the cytoplasm. shikimate kinase (EC 2.7.1.71), encoded by NG75_RS00815.
- Phosphoenolpyruvate + Shikimate 5-phosphate <=> 5-O-(1-Carboxyvinyl)-3-phosphoshikimate + phosphate in the cytoplasm. 3-phosphoshikimate 1-carboxyvinyltransferase (EC 2.5.1.19), encoded by NG75_RS05395.
- 5-O-(1-Carboxyvinyl)-3-phosphoshikimate => chorismate + phosphate in the cytoplasm. chorismate synthase (EC 4.2.3.5), encoded by NG75_RS00820.
- L-Arogenate + Oxaloacetate <=> L-aspartate + Prephenate in the cytoplasm. L-arogenate:2-oxoglutarate aminotransferase (EC 2.6.1.57), encoded by NG75_RS01720.
- H+ + Prephenate => CO2 + H2O + keto-phenylpyruvate in the cytoplasm. prephenate dehydratase (EC 4.2.1.51), encoded by NG75_RS00980.
- 2-Oxoglutarate + L-phenylalanine <=> L-glutamate + keto-phenylpyruvate in the cytoplasm. Phenylalanine Transaminase (EC 2.6.1.1, 2.6.1.42, 2.6.1.5, 2.6.1.57, 2.6.1.58, 2.6.1.9), encoded by NG75_RS01720 and unknown gene.

Genes: NG75_RS00820, NG75_RS01835, NG75_RS00815, NG75_RS00810, NG75_RS01720, NG75_RS00980, NG75_RS05395, NG75_RS03525